Organism: Chryseobacterium salivictor. Proteins placed by automatic annotation (unreviewed entries).

Sub-pathway: XMP from IMP
Step 1 of 1: IMP dehydrogenase (EC 1.1.1.205). Genes: guaB (NBC122_01293, A0A4P6ZET5)
  IMP + NAD(+) + H2O = XMP + NADH + H(+) [RHEA:11708]

Pathway: XMP biosynthesis via de novo pathway (purine metabolism) in Chryseobacterium salivictor.
